# Traes_5BL_39FF03C5D targets (part 2 of 2)

Organism: Triticum aestivum
Source: PlantRegMap

Genes with the motif in their promoter, continued:
Traes_4AL_3899878EE, Traes_4AL_4296DBA40, Traes_4AL_4BE6FED19, Traes_4AL_4C64FD46E, Traes_4AL_6038F6618, Traes_4AL_65A02EAB9, Traes_4AL_68D48CE2F, Traes_4AL_6BC2A5EB8, Traes_4AL_71E0C196D, Traes_4AL_887038934, Traes_4AL_8952EE772, Traes_4AL_921EC1A0F, Traes_4AL_959311BC9, Traes_4AL_A1480F9DF, Traes_4AL_AC322634F, Traes_4AL_B9E73D52C, Traes_4AL_BDEF47721, Traes_4AL_C76DABBD9, Traes_4AL_D98D91F71, Traes_4AL_DB968247F, Traes_4AL_DEBD59C0C, Traes_4AL_E71877766, Traes_4AL_F0194B6CB, Traes_4AL_F7C99D5B9, Traes_4AL_F8A81F1BA,
Traes_4AL_FF24F9B94, Traes_4AS_1321D7DA2, Traes_4AS_16202D672, Traes_4AS_167FECEB8, Traes_4AS_1A74C1A12, Traes_4AS_2FF2E3CAF, Traes_4AS_4910E9FC0, Traes_4AS_4910E9FC01, Traes_4AS_4995E7289, Traes_4AS_508327B36, Traes_4AS_627000E19, Traes_4AS_6EDD5ACF7, Traes_4AS_920304346, Traes_4AS_9A0DF3368, Traes_4AS_A10921326, Traes_4AS_ABA00C290, Traes_4AS_C59905097, Traes_4AS_C710FA713, Traes_4AS_CDB8C10B9, Traes_4AS_D13EBCE43, Traes_4AS_D4EDEAF05, Traes_4AS_DA6382E64, Traes_4AS_EC3ECC462, Traes_4AS_EEAF4CDB7, Traes_4AS_F0F7FAD24,
Traes_4BL_02A0E48EF, Traes_4BL_15F760668, Traes_4BL_29D8171E0, Traes_4BL_2AC3F6224, Traes_4BL_2DC69E686, Traes_4BL_3815E449F, Traes_4BL_3C28FA35B, Traes_4BL_42305EC28, Traes_4BL_4DEB2B701, Traes_4BL_5470DA786, Traes_4BL_596FE9C04, Traes_4BL_5AC40608D, Traes_4BL_5BE83382A, Traes_4BL_6741FD1C0, Traes_4BL_685E2C80B, Traes_4BL_701AFFB1C, Traes_4BL_7ABC19E19, Traes_4BL_973E6500E, Traes_4BL_9EC7914EB, Traes_4BL_A632599AF, Traes_4BL_BF6E8B5D6, Traes_4BL_C2CC32FC6, Traes_4BL_C43A8DD0D, Traes_4BL_CA75218B5, Traes_4BL_CFD682460,
Traes_4BL_D2BEA94FF, Traes_4BL_D3F4F7AB8, Traes_4BL_D92C1DF15, Traes_4BL_E4F29BBBC, Traes_4BL_EC97B7C69, Traes_4BL_F8C1990BA, Traes_4BL_FE82E5C44, Traes_4BL_FF2CBEF72, Traes_4BS_0307B74B2, Traes_4BS_03EB5D160, Traes_4BS_1353DC700, Traes_4BS_15214E5A9, Traes_4BS_2099D1B93, Traes_4BS_260FE6F1B, Traes_4BS_2C8D59BE2, Traes_4BS_304E73D69, Traes_4BS_30AB4C61D, Traes_4BS_3AA0E725F, Traes_4BS_3CADA573D, Traes_4BS_3EC632081, Traes_4BS_4248F8A2B, Traes_4BS_57F165BB1, Traes_4BS_5930EF5D6, Traes_4BS_59D17E23D, Traes_4BS_6184326E2,
Traes_4BS_626302BD2, Traes_4BS_6898F84E3, Traes_4BS_6A4AC84DB, Traes_4BS_75DE8DFF7, Traes_4BS_7840CD323, Traes_4BS_8B93BC3E5, Traes_4BS_987FBC376, Traes_4BS_A3A16D52F, Traes_4BS_AAB62F089, Traes_4BS_AB03F02E7, Traes_4BS_B45729F4D, Traes_4BS_BE77F8640, Traes_4BS_C50CA2B4C, Traes_4BS_C5FACEDEA, Traes_4BS_C839FA27A, Traes_4BS_CAB49F977, Traes_4BS_D0A3A08A01, Traes_4BS_D4D9B5E3E, Traes_4BS_D76662C0D, Traes_4BS_DF0E51C30, Traes_4BS_E367B8791, Traes_4BS_F5C8786C6, Traes_4DL_06F8A6090, Traes_4DL_1501A18E2, Traes_4DL_18C8E4E5F,
Traes_4DL_1A16D63C2, Traes_4DL_1DF9AE628, Traes_4DL_29E6D0103, Traes_4DL_38A330258, Traes_4DL_3A69E8BBA, Traes_4DL_3DD859576, Traes_4DL_52AF56EFE, Traes_4DL_5624AF463, Traes_4DL_5633C0561, Traes_4DL_5760FBC19, Traes_4DL_5BC73FE76, Traes_4DL_78CCFC45F, Traes_4DL_7A1A968EF, Traes_4DL_7CD41060B, Traes_4DL_82BC827A6, Traes_4DL_892BCAEE9, Traes_4DL_A84FCBEF8, Traes_4DL_B21B78908, Traes_4DL_BAE07F1A8, Traes_4DL_BC7EB3851, Traes_4DL_D2423513A, Traes_4DL_DA70DBAFC, Traes_4DL_E137FFCE8, Traes_4DL_E71DD4C71, Traes_4DL_ED9470FA4,
Traes_4DL_F61325463, Traes_4DS_093697936, Traes_4DS_0B7F7D070, Traes_4DS_1BF774332, Traes_4DS_1CFB686D9, Traes_4DS_2337DF298, Traes_4DS_374EC7E93, Traes_4DS_4DD992DAD, Traes_4DS_7868A8C2E, Traes_4DS_7A697A21D, Traes_4DS_8DA279F0E, Traes_4DS_909F2D57C, Traes_4DS_A980F512E, Traes_4DS_AB3BBF540, Traes_4DS_AFB45548E, Traes_4DS_AFB45548E1, Traes_4DS_B00FF67AB, Traes_4DS_B3F692AFC, Traes_4DS_BA92132AD, Traes_4DS_BCAA1B958, Traes_4DS_D522A4EC1, Traes_4DS_D5B5996CF, Traes_4DS_E34636546, Traes_4DS_EB00CB9D2, Traes_4DS_F16139A9C,
Traes_4DS_F6E96CBC6, Traes_4DS_FBE061CDD, Traes_4DS_FC614A740, Traes_5AL_0CAD19709, Traes_5AL_0E77E9A91, Traes_5AL_379A06E3E, Traes_5AL_44BD0B403, Traes_5AL_4588BD7B6, Traes_5AL_562384C2D, Traes_5AL_66BCD1756, Traes_5AL_672BAD76F, Traes_5AL_67F3722AA, Traes_5AL_6C9A5537F, Traes_5AL_6E33474CB, Traes_5AL_6FD9AE7EB, Traes_5AL_6FF5E7E6F, Traes_5AL_80878209A, Traes_5AL_A18D6C0CE, Traes_5AL_A4B9F2734, Traes_5AL_B17E46F87, Traes_5AL_F0ED0FA39, Traes_5AL_F525493ED, Traes_5AL_F55E09494, Traes_5AS_049A22D30, Traes_5AS_33A8004A5,
Traes_5AS_43CFD0CB4, Traes_5AS_696D14D3D, Traes_5AS_A370E69CB, Traes_5AS_DFD0184BA1, Traes_5AS_FFF407CC6, Traes_5BL_035CD6AEC, Traes_5BL_06774BCC2, Traes_5BL_090A62310, Traes_5BL_0BE2FDB0A, Traes_5BL_10BAF2535, Traes_5BL_10BAF25351, Traes_5BL_1292E81B3, Traes_5BL_174D06810, Traes_5BL_19D663FA5, Traes_5BL_1D3F1BCC2, Traes_5BL_1E484F41F, Traes_5BL_2136D403E, Traes_5BL_252A1435A, Traes_5BL_2C60CECF9, Traes_5BL_2EB1160BA, Traes_5BL_2F24A84B0, Traes_5BL_36467B9A4, Traes_5BL_3747CBE22, Traes_5BL_3B2B6C933, Traes_5BL_3B3D8AFB0,
Traes_5BL_3CF239564, Traes_5BL_3D2A3CDD6, Traes_5BL_3DB4E3A36, Traes_5BL_3EFF17411, Traes_5BL_3F537AD8F, Traes_5BL_4329BF6A2, Traes_5BL_46BE940B0, Traes_5BL_490D17BF3, Traes_5BL_494B420A9, Traes_5BL_4BCE2DBEF, Traes_5BL_4E60DC151, Traes_5BL_4F92E2D2F, Traes_5BL_4FE938B74, Traes_5BL_5800E364B, Traes_5BL_583367DC9, Traes_5BL_58BAC1B31, Traes_5BL_60D5FEFA9, Traes_5BL_60FC12DA6, Traes_5BL_6547D2C32, Traes_5BL_6688D6ECE, Traes_5BL_66FC7FAF1, Traes_5BL_6A1B25FF7, Traes_5BL_6C0687D31, Traes_5BL_715471B50, Traes_5BL_79A6D0033,
Traes_5BL_7C058ACB1, Traes_5BL_7DAFA4804, Traes_5BL_7EBF3175A, Traes_5BL_803BDFEC8, Traes_5BL_846900491, Traes_5BL_8B6A6A62E, Traes_5BL_8BCE2D83D, Traes_5BL_8C2974338, Traes_5BL_8D136DB6F, Traes_5BL_9A25C13B9, Traes_5BL_9EF99EDD3, Traes_5BL_A652A05E4, Traes_5BL_AA9CE8468, Traes_5BL_B0F680C06, Traes_5BL_B76D7FAC6, Traes_5BL_B7BF355B1, Traes_5BL_BBA83B81E, Traes_5BL_BE7C09C79, Traes_5BL_BF74C88F7, Traes_5BL_BF74C88F71, Traes_5BL_C0CF6A069, Traes_5BL_C10835A41, Traes_5BL_C1D6B6B74, Traes_5BL_C52B6F6D6, Traes_5BL_CB673B549,
Traes_5BL_CC443DA6C, Traes_5BL_CE10853BC, Traes_5BL_CE34DE2D7, Traes_5BL_D1386D620, Traes_5BL_D1DF6C31E, Traes_5BL_D246200F4, Traes_5BL_DB79E4660, Traes_5BL_E319AAB91, Traes_5BL_E40624C02, Traes_5BL_EBD050E21, Traes_5BL_ECACBE171, Traes_5BL_F2367CE40, Traes_5BL_F75A6311C, Traes_5BL_FCE7DD172, Traes_5BL_FF1CDA020, Traes_5BS_051E309BD, Traes_5BS_19E54A2E0, Traes_5BS_1C712959E, Traes_5BS_2DB94D0A6, Traes_5BS_3A20A1D8B, Traes_5BS_4A820ABB2, Traes_5BS_4D44AE9D6, Traes_5BS_585ED2003, Traes_5BS_59FF95A89, Traes_5BS_5F658B940,
Traes_5BS_64122E80D, Traes_5BS_64875F924, Traes_5BS_65843C3D8, Traes_5BS_6759CB1AD, Traes_5BS_7525DE870, Traes_5BS_7525DE8701, Traes_5BS_77558D2A3, Traes_5BS_79A6D0033, Traes_5BS_80C46D9C4, Traes_5BS_8D619EADB, Traes_5BS_9A5DEAB72, Traes_5BS_AF63E8E5C, Traes_5BS_B54447121, Traes_5BS_D958E1A7E, Traes_5BS_EF6774FAC, Traes_5BS_F56E72D93, Traes_5BS_F6A5EDA08, Traes_5DL_034FFFB0B, Traes_5DL_076449FF9, Traes_5DL_0A52687C6, Traes_5DL_167F3C3CA, Traes_5DL_1B9C9D77F, Traes_5DL_202C5B429, Traes_5DL_22AD7AFC5, Traes_5DL_24B910506,
Traes_5DL_25040C23A, Traes_5DL_2853356CE, Traes_5DL_2E02A59D2, Traes_5DL_35E6E680B, Traes_5DL_3635C9773, Traes_5DL_3C9B69EA2, Traes_5DL_3FE69E650, Traes_5DL_432CC0CB0, Traes_5DL_45FA43959, Traes_5DL_46E3AC8D6, Traes_5DL_4848855FE, Traes_5DL_4A322226E, Traes_5DL_4C15E04AF, Traes_5DL_50CF460AF, Traes_5DL_51AF771E9, Traes_5DL_598E1FE48, Traes_5DL_5A1887C5F, Traes_5DL_5E1EF029C, Traes_5DL_5EC4FBBD6, Traes_5DL_6440C007A, Traes_5DL_6841A51D8, Traes_5DL_76071BE38, Traes_5DL_7902F751D, Traes_5DL_7E2053226, Traes_5DL_7F92C0CB9,
Traes_5DL_8AF4803AF, Traes_5DL_916484309, Traes_5DL_935157A12, Traes_5DL_97547185D, Traes_5DL_9819A5F4A, Traes_5DL_9B1D261E4, Traes_5DL_9D414CDED, Traes_5DL_9E028D04A, Traes_5DL_A504D862A, Traes_5DL_A95A73FFE, Traes_5DL_A998B335B, Traes_5DL_AB87C6BD5, Traes_5DL_AC94F31AB, Traes_5DL_B41DA6307, Traes_5DL_BA62E6F06, Traes_5DL_BB3AFE376, Traes_5DL_BBD507BB8, Traes_5DL_BFD22B015, Traes_5DL_C43A2EA77, Traes_5DL_C746E1CEC, Traes_5DL_CCC276C07, Traes_5DL_CCD3729E1, Traes_5DL_DB3E0F735, Traes_5DL_DFE049526, Traes_5DL_E09100E9D,
Traes_5DL_E3338CFE1, Traes_5DL_ED19AA81E, Traes_5DL_F586C8ABD, Traes_5DL_F6A03D74E, Traes_5DL_FB15FCC3C, Traes_5DL_FB19DD1BE, Traes_5DS_0357783F4, Traes_5DS_0F8293B77, Traes_5DS_1255707C6, Traes_5DS_170803BF5, Traes_5DS_1C59A87C0, Traes_5DS_1E2DA15FA, Traes_5DS_2231614CA, Traes_5DS_3D05CCD96, Traes_5DS_44F9293BB, Traes_5DS_45B42608B, Traes_5DS_49CF8A4C4, Traes_5DS_583E86F7B, Traes_5DS_643EDFE5B, Traes_5DS_6796D56D7, Traes_5DS_7EA171D66, Traes_5DS_846C78092, Traes_5DS_86FCD416C, Traes_5DS_900AE89AC, Traes_5DS_98583EE65,
Traes_5DS_9F4A5AE9F, Traes_5DS_ACCEDB695, Traes_6AL_08FB81F3E, Traes_6AL_16008D7B1, Traes_6AL_1CFBCA031, Traes_6AL_1DAFF2711, Traes_6AL_1DC152BCD, Traes_6AL_1FA678952, Traes_6AL_27E1A0082, Traes_6AL_299517E0D, Traes_6AL_394EAA793, Traes_6AL_45ADC21CF, Traes_6AL_4775D09661, Traes_6AL_49F9AF7F9, Traes_6AL_4ACB2738B, Traes_6AL_4C16A8749, Traes_6AL_4C5935B62, Traes_6AL_59221E786, Traes_6AL_66FEF95B9, Traes_6AL_676B8E19D, Traes_6AL_69AEDA2BE, Traes_6AL_6AA673AB6, Traes_6AL_710BC3192, Traes_6AL_721FA45E3, Traes_6AL_761E06A62,
Traes_6AL_7E8A1BFBE, Traes_6AL_850660AC3, Traes_6AL_857D5AAEB, Traes_6AL_A0A31AA9F, Traes_6AL_AA3B81A531, Traes_6AL_ADFD5D2E3, Traes_6AL_B27D57521, Traes_6AL_C69C4B612, Traes_6AL_D76E4743E, Traes_6AL_E321E35A0, Traes_6AS_0C3E5F7D6, Traes_6AS_0DED4DD5A, Traes_6AS_22DD82F24, Traes_6AS_230E627FE, Traes_6AS_2BE75B8ED, Traes_6AS_2F376689A, Traes_6AS_352D9F73D, Traes_6AS_37AC8E636, Traes_6AS_39971C41C, Traes_6AS_39971C41C1, Traes_6AS_40CB93E9A, Traes_6AS_4AEF3996B, Traes_6AS_4D5775944, Traes_6AS_4E58E5E29, Traes_6AS_4F10F05D2,
Traes_6AS_5F0F9C287, Traes_6AS_61729BC43, Traes_6AS_626388FA8, Traes_6AS_626A3D38C, Traes_6AS_64216265C, Traes_6AS_68F29E12A, Traes_6AS_703E0C392, Traes_6AS_712D46544, Traes_6AS_78353A44F, Traes_6AS_7B7540F6D, Traes_6AS_83E961A10, Traes_6AS_8A0991E1C, Traes_6AS_8DF66BB71, Traes_6AS_9294B8A02, Traes_6AS_9C1448815, Traes_6AS_A2889A2E4, Traes_6AS_A7E73184D, Traes_6AS_B4A2C27FA, Traes_6AS_B6D1976D6, Traes_6AS_CBD8DD047, Traes_6AS_CC814F9FC, Traes_6AS_D921D884D, Traes_6AS_E0F13EA38, Traes_6AS_E20E96E31, Traes_6AS_E5254BC5B,
Traes_6AS_F061F607E, Traes_6AS_F23158B25, Traes_6AS_F524E066A, Traes_6AS_FBBCFBCB0, Traes_6BL_199CDD2BD, Traes_6BL_1FBF4FEA4, Traes_6BL_2FBF59A23, Traes_6BL_3DB248F4B, Traes_6BL_3F2CEE590, Traes_6BL_406F694C9, Traes_6BL_4A7D479DB, Traes_6BL_68945C40C, Traes_6BL_7BDBFACB7, Traes_6BL_7C141C0C2, Traes_6BL_7CE1BB4AE, Traes_6BL_AE1972933, Traes_6BL_AE9295107, Traes_6BL_AF1F4B2CF, Traes_6BL_C22DEC10D, Traes_6BL_D7E81367A, Traes_6BL_E8C3668AF, Traes_6BL_F24527DB6, Traes_6BL_FBF9DA7CE, Traes_6BS_04B688982, Traes_6BS_0A0D4935D,
Traes_6BS_19784BBEF, Traes_6BS_1AE1C47BC, Traes_6BS_2125E90F3, Traes_6BS_2446478B7, Traes_6BS_428744205, Traes_6BS_4CCAF39B9, Traes_6BS_562BA5C37, Traes_6BS_612E85484, Traes_6BS_678D90F4F, Traes_6BS_799C4B012, Traes_6BS_7BE581437, Traes_6BS_C007FC888, Traes_6DL_11D0D3442, Traes_6DL_18FD1D21F, Traes_6DL_1EAC290E0, Traes_6DL_2A2639AF5, Traes_6DL_2E37AE82C, Traes_6DL_30AD166CD, Traes_6DL_35440CF53, Traes_6DL_35EB0EB62, Traes_6DL_3AE745E40, Traes_6DL_3BF4523A7, Traes_6DL_3C4BCCB92, Traes_6DL_418816B99, Traes_6DL_4B9D3404C,
Traes_6DL_4D9A5C511, Traes_6DL_52A25BEA4, Traes_6DL_65F7E09D2, Traes_6DL_69C31FA81, Traes_6DL_776CE1DCC, Traes_6DL_885B97D07, Traes_6DL_8D7BB38AF, Traes_6DL_8E776FEBA, Traes_6DL_A5FDD2415, Traes_6DL_A7718C8D6, Traes_6DL_A9902BA1E, Traes_6DL_BB23C8EDB, Traes_6DL_C37F8901F, Traes_6DL_C9FEB9A0D, Traes_6DL_DCE337D09, Traes_6DL_E59759928, Traes_6DL_F1E787360, Traes_6DL_F6C000F48, Traes_6DL_F9DC99106, Traes_6DS_02200F159, Traes_6DS_0515A0974, Traes_6DS_066F7755D, Traes_6DS_09BD6DE8D, Traes_6DS_0AC635A1C, Traes_6DS_0AC635A1C1,
Traes_6DS_173E4335E, Traes_6DS_1B55E0233, Traes_6DS_240EB08D5, Traes_6DS_25C8DFAC0, Traes_6DS_29909DEE1, Traes_6DS_2BAD7A60A, Traes_6DS_2BBEF8CF4, Traes_6DS_2D5421B49, Traes_6DS_2D5442E04, Traes_6DS_545F22307, Traes_6DS_72B4D1248, Traes_6DS_7469142ED, Traes_6DS_79BC66C99, Traes_6DS_82E1E85A4, Traes_6DS_863EF220D, Traes_6DS_893F318A9, Traes_6DS_E09107401, Traes_6DS_E609E56F7, Traes_6DS_E6CCD9F0C, Traes_6DS_EA5E8D85F, Traes_6DS_EDBA86116, Traes_6DS_FEB327C68, Traes_7AL_01C8BD51A, Traes_7AL_1522CB55B, Traes_7AL_21A57AB64,
Traes_7AL_2279551BA, Traes_7AL_233FD66F1, Traes_7AL_29E23CE83, Traes_7AL_34D6E5034, Traes_7AL_351579C24, Traes_7AL_36454256C, Traes_7AL_37251CE8A, Traes_7AL_4E53A141E, Traes_7AL_50EA0D765, Traes_7AL_6BEC325FA, Traes_7AL_7B69E8ED7, Traes_7AL_8467F6CA8, Traes_7AL_8C16101E8, Traes_7AL_96383AEEC, Traes_7AL_976D6E1B9, Traes_7AL_9F2190694, Traes_7AL_AF0251049, Traes_7AL_B87F44A52, Traes_7AL_B8CD6C57F, Traes_7AL_BDEB86933, Traes_7AL_CB9B56B89, Traes_7AL_CE7BFDA62, Traes_7AL_D7686F2CF, Traes_7AL_D92BCA15C, Traes_7AL_FD03D8A1D,
Traes_7AS_012456226, Traes_7AS_3C030E2B5, Traes_7AS_426822443, Traes_7AS_4951CD873, Traes_7AS_4C254E892, Traes_7AS_58A3F9BE8, Traes_7AS_643102EBE, Traes_7AS_67141D539, Traes_7AS_7020EDED2, Traes_7AS_714D2116D, Traes_7AS_7DC2551CA, Traes_7AS_83D84A674, Traes_7AS_87D068627, Traes_7AS_884E046B9, Traes_7AS_90DEFF0A2, Traes_7AS_932D94D9D, Traes_7AS_A11CC26DB1, Traes_7AS_ADBA71B88, Traes_7AS_BD633B175, Traes_7AS_D4F03387A, Traes_7AS_E1FB41361, Traes_7AS_E8E92285C, Traes_7AS_F5F9BE729, Traes_7AS_FBD1B7831, Traes_7BL_179680B06,
Traes_7BL_1AB53A2AF, Traes_7BL_3AC9D6962, Traes_7BL_5CA5D7A3E, Traes_7BL_6B61E0790, Traes_7BL_8C101A09C, Traes_7BL_95B1705A2, Traes_7BL_9F1904C9A, Traes_7BL_AFB3A9477, Traes_7BL_D5E96B3C6, Traes_7BS_04338CBA3, Traes_7BS_0E8517160, Traes_7BS_3F1083899, Traes_7BS_4014D9044, Traes_7BS_81485DF36, Traes_7BS_815DE3EAB, Traes_7BS_8AEBD75EA, Traes_7BS_B0F8D23B0, Traes_7BS_B2B2B5D1A, Traes_7BS_BBAAFD6EB, Traes_7BS_BF392E4AF, Traes_7BS_E4E1FAA96, Traes_7BS_E4E44F1371, Traes_7BS_F7433ACA4, Traes_7DL_0DE6FF343, Traes_7DL_163B51EB0,
Traes_7DL_1C345F19E, Traes_7DL_27FDC0FC6, Traes_7DL_33193C0C6, Traes_7DL_350B2F369, Traes_7DL_3DA6AF6D7, Traes_7DL_409803FAA, Traes_7DL_4B6FAFD6B, Traes_7DL_57233932C, Traes_7DL_57C54F1BB, Traes_7DL_62ED0C2D9, Traes_7DL_63E80616B, Traes_7DL_6766AAE93, Traes_7DL_7220E69C1, Traes_7DL_775CC778D, Traes_7DL_83767DD94, Traes_7DL_8715EA9EA, Traes_7DL_87A7D324B, Traes_7DL_94EB3DCEF, Traes_7DL_94EEFD091, Traes_7DL_98F39C557, Traes_7DL_9A62482FA, Traes_7DL_9DD69850A, Traes_7DL_A022A3635, Traes_7DL_B0EA9E3F4, Traes_7DL_B162F857F,
Traes_7DL_CBE55F38C, Traes_7DL_CDAF10F3C, Traes_7DL_D350B7C25, Traes_7DL_D4D8DC2EA, Traes_7DL_EA65A8496, Traes_7DL_FF73C551A, Traes_7DS_08C5BD141, Traes_7DS_0C16B253B, Traes_7DS_46B75C9BF, Traes_7DS_52F4C5DBD, Traes_7DS_59F2895DE, Traes_7DS_68DE33D2A, Traes_7DS_6DCCD45B2, Traes_7DS_79E9F82AA, Traes_7DS_7F0B548D5, Traes_7DS_806E0D4FD, Traes_7DS_86BB91D98, Traes_7DS_952325CE0, Traes_7DS_95583CEA0, Traes_7DS_9694B565F, Traes_7DS_969DF809C, Traes_7DS_971969F5A, Traes_7DS_B010D4D1E, Traes_7DS_B4DAFB772, Traes_7DS_B8D850309,
Traes_7DS_B8D8503091, Traes_7DS_B8D8503092, Traes_7DS_B8D8503093, Traes_7DS_B8D8503094, Traes_7DS_CC1B47317, Traes_7DS_CCFC4F086, Traes_7DS_D6FD2C178, Traes_7DS_D8400EA6F, Traes_7DS_DDFA59CB4, Traes_7DS_E50749E85, Traes_7DS_ED1E21A11, Traes_7DS_FEB82EBA4
